Organism: Campylobacter avium LMG 24591. Proteins placed by automatic annotation (unreviewed entries).

Sub-pathway: 5-aminolevulinate from L-glutamyl-tRNA(Glu)
Step 1 of 2: glutamyl-tRNA reductase (EC 1.2.1.70). Genes: hemA (CAV_1155, A0A222MZ00)
  (S)-4-amino-5-oxopentanoate + tRNA(Glu) + NADP(+) = L-glutamyl-tRNA(Glu) + NADPH + H(+) [RHEA:12344]
Step 2 of 2: glutamate-1-semialdehyde 2,1-aminomutase (EC 5.4.3.8). Genes: hemL (CAV_0873, A0A222MX98)
  (S)-4-amino-5-oxopentanoate = 5-aminolevulinate [RHEA:14265]

Sub-pathway: coproporphyrinogen-III from 5-aminolevulinate
Step 1 of 4: porphobilinogen synthase (EC 4.2.1.24). Genes: hemB (CAV_0445, A0A222MWR6)
  2 5-aminolevulinate = porphobilinogen + 2 H2O + H(+) [RHEA:24064]
Step 2 of 4: hydroxymethylbilane synthase (EC 2.5.1.61). Genes: hemC (CAV_1152, A0A222MY45)
  4 porphobilinogen + H2O = hydroxymethylbilane + 4 NH4(+) [RHEA:13185]
Step 4 of 4: uroporphyrinogen decarboxylase (EC 4.1.1.37). Genes: hemE (CAV_1305, A0A222MYK6)
  uroporphyrinogen III + 4 H(+) = coproporphyrinogen III + 4 CO2 [RHEA:19865]

Sub-pathway: protoporphyrinogen-IX from coproporphyrinogen-III (AdoMet route)
Step 1 of 1: coproporphyrinogen dehydrogenase (EC 1.3.98.3). Genes: hemN2 (CAV_0442, A0A222MW24)
  coproporphyrinogen III + 2 S-adenosyl-L-methionine = protoporphyrinogen IX + 2 5'-deoxyadenosine + 2 L-methionine + 2 CO2 [RHEA:15425]

Sub-pathway: protoporphyrin-IX from protoporphyrinogen-IX
Step 1 of 1. Genes: CAV_1492 (A0A222MZU5)
  protoporphyrinogen IX + 3 A = protoporphyrin IX + 3 AH2 [RHEA:62000]

Pathway: protoporphyrin-IX biosynthesis (porphyrin-containing compound metabolism) in Campylobacter avium LMG 24591.
